CTP biosynthesis via de novo pathway in Bacillus thermotolerans

Class: Pyrimidine metabolism. Proteins placed by automatic annotation (unreviewed entries).

Sub-pathway: UDP from UMP (UMPK route)
Step 1 of 1: UMP kinase (EC 2.7.4.22). Genes: pyrH (QY95_00235, A0A0F5IA28)
  UMP + ATP = UDP + ADP [RHEA:24400]

Sub-pathway: CTP from UDP
Step 2 of 2: CTP synthase (glutamine hydrolyzing) (EC 6.3.4.2). Genes: pyrG (QY95_01093, A0A0F5HSZ3)
  UTP + L-glutamine + ATP + H2O = CTP + L-glutamate + ADP + phosphate + 2 H(+) [RHEA:26426]
  L-glutamine + H2O = L-glutamate + NH4(+) [RHEA:15889]
  UTP + NH4(+) + ATP = CTP + ADP + phosphate + 2 H(+) [RHEA:16597]
